N(7)-methylguanine-tRNA biosynthesis in Chryseobacterium taichungense

Class: tRNA modification. Proteins placed by automatic annotation (unreviewed entries).

Member: tRNA (guanine(46)-N(7))-methyltransferase (EC 2.1.1.33). Genes: trmB (SAMN05421856_101737, A0A1H7WGY6)
  guanosine(46) in tRNA + S-adenosyl-L-methionine = N(7)-methylguanosine(46) in tRNA + S-adenosyl-L-homocysteine [RHEA:42708]
